EMBL GEMs Helicobacter cetorum MIT 99 5656: Transport, Inner Membrane
Organism: Helicobacter cetorum MIT 99 5656
58 reactions and 15 genes.
The model file names no subsystems; reactions are grouped by the subsystem or pathway that their identifiers have in BiGG, VMH, KEGG or MetaCyc, so a group may be only a fragment of its pathway.

- 1,2-Diacyl-sn-glycerol (ditetradecanoyl, n-C14:0) [periplasm] → 1,2-Diacyl-sn-glycerol (ditetradecanoyl, n-C14:0) [cytosol]. 1,2 diacylglycerol transport via flipping (periplasm to cytoplasm, n-C14:0), no gene assigned.
- 1,2-Diacyl-sn-glycerol (ditetradec-7-enoyl, n-C14:1) [periplasm] → 1,2-Diacyl-sn-glycerol (ditetradec-7-enoyl, n-C14:1) [cytosol]. 1,2 diacylglycerol transport via flipping (periplasm to cytoplasm, n-C14:1), no gene assigned.
- 2-dodecanoyl-sn-glycerol 3-phosphate [periplasm] → 2-dodecanoyl-sn-glycerol 3-phosphate [cytosol]. 2-Acyl-sn-glycero-3-phosphatidate (n-C12:0) transporter via facilitated diffusion (periplasm), no gene assigned.
- 2-octadecanoyl-sn-glycerol 3-phosphate [periplasm] → 2-octadecanoyl-sn-glycerol 3-phosphate [cytosol]. 2-Acyl-sn-glycero-3-phosphatidate (n-C18:0) transporter via facilitated diffusion (periplasm), no gene assigned.
- 2-Acyl-sn-glycero-3-phosphoethanolamine (n-C12:0) [periplasm] → 2-Acyl-sn-glycero-3-phosphoethanolamine (n-C12:0) [cytosol]. 2-Acyl-sn-glycero-3-phosphoethanolamine (n-C12:0) transporter via facilitated diffusion (periplasm), no gene assigned.
- 2-Acyl-sn-glycero-3-phosphoethanolamine (n-C14:0) [periplasm] → 2-Acyl-sn-glycero-3-phosphoethanolamine (n-C14:0) [cytosol]. 2-Acyl-sn-glycero-3-phosphoethanolamine (n-C14:0) transporter via facilitated diffusion (periplasm), no gene assigned.
- 2-Acyl-sn-glycero-3-phosphoethanolamine (n-C16:0) [periplasm] → 2-Acyl-sn-glycero-3-phosphoethanolamine (n-C16:0) [cytosol]. 2-Acyl-sn-glycero-3-phosphoethanolamine (n-C16:0) transporter via facilitated diffusion (periplasm), no gene assigned.
- 2-Acyl-sn-glycero-3-phosphoethanolamine (n-C16:1) [periplasm] → 2-Acyl-sn-glycero-3-phosphoethanolamine (n-C16:1) [cytosol]. 2-Acyl-sn-glycero-3-phosphoethanolamine (n-C16:1) transporter via facilitated diffusion (periplasm), no gene assigned.
- 2-Acyl-sn-glycero-3-phosphoethanolamine (n-C18:0) [periplasm] → 2-Acyl-sn-glycero-3-phosphoethanolamine (n-C18:0) [cytosol]. 2-Acyl-sn-glycero-3-phosphoethanolamine (n-C18:0) transporter via facilitated diffusion (periplasm), no gene assigned.
- 2-Acyl-sn-glycero-3-phosphoethanolamine (n-C18:1) [periplasm] → 2-Acyl-sn-glycero-3-phosphoethanolamine (n-C18:1) [cytosol]. 2-Acyl-sn-glycero-3-phosphoethanolamine (n-C18:1) transporter via facilitated diffusion (periplasm), no gene assigned.
- 2-Acyl-sn-glycero-3-phosphoglycerol (n-C12:0) [periplasm] → 2-Acyl-sn-glycero-3-phosphoglycerol (n-C12:0) [cytosol]. 2-Acyl-sn-glycero-3-phosphoglycerol (n-C12:0) transporter via facilitated diffusion (periplasm), no gene assigned.
- 2-Acyl-sn-glycero-3-phosphoglycerol (n-C14:0) [periplasm] → 2-Acyl-sn-glycero-3-phosphoglycerol (n-C14:0) [cytosol]. 2-Acyl-sn-glycero-3-phosphoglycerol (n-C14:0) transporter via facilitated diffusion (periplasm), no gene assigned.
- 2-Acyl-sn-glycero-3-phosphoglycerol (n-C14:1) [periplasm] → 2-Acyl-sn-glycero-3-phosphoglycerol (n-C14:1) [cytosol]. 2-Acyl-sn-glycero-3-phosphoglycerol (n-C14:1) transporter via facilitated diffusion (periplasm), no gene assigned.
- 2-Acyl-sn-glycero-3-phosphoglycerol (n-C16:0) [periplasm] → 2-Acyl-sn-glycero-3-phosphoglycerol (n-C16:0) [cytosol]. 2-Acyl-sn-glycero-3-phosphoglycerol (n-C16:0) transporter via facilitated diffusion (periplasm), no gene assigned.
- 2-Acyl-sn-glycero-3-phosphoglycerol (n-C16:1) [periplasm] → 2-Acyl-sn-glycero-3-phosphoglycerol (n-C16:1) [cytosol]. 2-Acyl-sn-glycero-3-phosphoglycerol (n-C16:1) transporter via facilitated diffusion (periplasm), no gene assigned.
- 2-Acyl-sn-glycero-3-phosphoglycerol (n-C18:0) [periplasm] → 2-Acyl-sn-glycero-3-phosphoglycerol (n-C18:0) [cytosol]. 2-Acyl-sn-glycero-3-phosphoglycerol (n-C18:0) transporter via facilitated diffusion (periplasm), no gene assigned.
- 2-Acyl-sn-glycero-3-phosphoglycerol (n-C18:1) [periplasm] → 2-Acyl-sn-glycero-3-phosphoglycerol (n-C18:1) [cytosol]. 2-Acyl-sn-glycero-3-phosphoglycerol (n-C18:1) transporter via facilitated diffusion (periplasm), no gene assigned.
- ATP [cytosol] + H2O [cytosol] + D-Alanyl-D-alanine [periplasm] → ADP [cytosol] + D-Alanyl-D-alanine [cytosol] + H+ [cytosol] + Phosphate [cytosol]. D-alanyl-D-alanine (DalaDala) transport via ABC system (periplasm), encoded by WP_014659907.1 and WP_014659908.1 and WP_014659909.1 and WP_014659910.1 and WP_014659911.1.
- L-Arginine [cytosol] + H+ [periplasm] → H+ [cytosol] + L-Arginine [periplasm]. L-arginine transport out via proton antiport (cytoplasm to periplasm), encoded by WP_014658786.1.
- ATP [cytosol] + H2O [cytosol] + Cys-Gly [periplasm] → ADP [cytosol] + Cys-Gly [cytosol] + H+ [cytosol] + Phosphate [cytosol]. L-Cysteinylglycine (Cys-Gly) transport via ABC system (periplasm), encoded by WP_014659907.1 and WP_014659908.1 and WP_014659909.1 and WP_014659910.1 and WP_014659911.1.
- Succinate [cytosol] + Citrate [periplasm] → Citrate [cytosol] + Succinate [periplasm]. Citrate transport via succinate antiport (periplasm), encoded by WP_014659171.1.
- Succinate [cytosol] + L-tartrate [periplasm] ⇌ L-tartrate [cytosol] + Succinate [periplasm]. Tartrate/succinate antiporter (periplasm), encoded by WP_014659171.1 or WP_014660063.1.
- CO2 [periplasm] ⇌ CO2 [cytosol]. CO2 transporter via diffusion (periplasm), spontaneous (no gene).
- Ethanol [periplasm] ⇌ Ethanol [cytosol]. Ethanol reversible transport via diffusion (periplasm), spontaneous (no gene).
- ATP [cytosol] + Enterochelin [cytosol] + H2O [cytosol] → ADP [cytosol] + H+ [cytosol] + Phosphate [cytosol] + Enterochelin [periplasm]. Enterochelin transport2 via ABC system periplasm, encoded by WP_014659112.1.
- Guanine [periplasm] + H+ [periplasm] → Guanine [cytosol] + H+ [cytosol]. Guanine transport in via proton symport (periplasm), encoded by WP_014660149.1.
- H2O [periplasm] ⇌ H2O [cytosol]. H2O transport via diffusion (periplasm), spontaneous (no gene).
- H2 [periplasm] ⇌ H2 [cytosol]. Hydrogen transport diffusion (periplasm), spontaneous (no gene).
- ATP [cytosol] + H2O [cytosol] + L-Histidine [periplasm] → ADP [cytosol] + H+ [cytosol] + L-Histidine [cytosol] + Phosphate [cytosol]. L-histidine transport via ABC system (periplasm) (EC 3.6.3.21), no gene assigned.
- H+ [periplasm] + Hypoxanthine [periplasm] → H+ [cytosol] + Hypoxanthine [cytosol]. Hypoxanthine transport in via proton symport (periplasm), encoded by WP_014660149.1.
- ATP [cytosol] + H2O [cytosol] + KDO(2)-lipid IV(A) [cytosol] → ADP [cytosol] + H+ [cytosol] + Phosphate [cytosol] + KDO(2)-lipid IV(A) [periplasm]. KDO(2)-lipid IV A transport via ABC system (periplasm), encoded by WP_014659770.1.
- L-Lysine [cytosol] + H+ [periplasm] → H+ [cytosol] + L-Lysine [periplasm]. L-lysine transport out via proton antiport (cytoplasm to periplasm), encoded by WP_014658786.1.
- Methanol [periplasm] ⇌ Methanol [cytosol]. Methanol reversible transport via diffusion (periplasm), spontaneous (no gene).
- H+ [periplasm] + Mn2+ [periplasm] → H+ [cytosol] + Mn2+ [cytosol]. Manganese (Mn+2) transport in via proton symport (periplasm), no gene assigned.
- ATP [cytosol] + H2O [cytosol] + 1,2-didodecanoyl-sn-glycerol 3-phosphate [cytosol] → ADP [cytosol] + H+ [cytosol] + Phosphate [cytosol] + 1,2-didodecanoyl-sn-glycerol 3-phosphate [periplasm]. Phosphatidate transport via ABC system (n-C12:0, periplasm), encoded by WP_014659770.1.
- ATP [cytosol] + H2O [cytosol] + 1,2-ditetradecanoyl-sn-glycerol 3-phosphate [cytosol] → ADP [cytosol] + H+ [cytosol] + Phosphate [cytosol] + 1,2-ditetradecanoyl-sn-glycerol 3-phosphate [periplasm]. Phosphatidate transport via ABC system (n-C14:0, periplasm), encoded by WP_014659770.1.
- ATP [cytosol] + H2O [cytosol] + 1,2-ditetradec-7-enoyl-sn-glycerol 3-phosphate [cytosol] → ADP [cytosol] + H+ [cytosol] + Phosphate [cytosol] + 1,2-ditetradec-7-enoyl-sn-glycerol 3-phosphate [periplasm]. Phosphatidate transport via ABC system (n-C14:1, periplasm), encoded by WP_014659770.1.
- ATP [cytosol] + H2O [cytosol] + 1,2-dioctadecanoyl-sn-glycerol 3-phosphate [cytosol] → ADP [cytosol] + H+ [cytosol] + Phosphate [cytosol] + 1,2-dioctadecanoyl-sn-glycerol 3-phosphate [periplasm]. Phosphatidate transport via ABC system (n-C18:0, periplasm), encoded by WP_014659770.1.
- ATP [cytosol] + H2O [cytosol] + Phosphatidylethanolamine (didodecanoyl, n-C12:0) [cytosol] → ADP [cytosol] + H+ [cytosol] + Phosphate [cytosol] + Phosphatidylethanolamine (didodecanoyl, n-C12:0) [periplasm]. Phosphatidylethanolamine transport via ABC system (n-C12:0, periplasm), encoded by WP_014659112.1 or WP_014659770.1.
- ATP [cytosol] + H2O [cytosol] + Phosphatidylethanolamine (ditetradecanoyl, n-C14:0) [cytosol] → ADP [cytosol] + H+ [cytosol] + Phosphate [cytosol] + Phosphatidylethanolamine (ditetradecanoyl, n-C14:0) [periplasm]. Phosphatidylethanolamine transport via ABC system (n-C14:0, periplasm), encoded by WP_014659770.1.
- ATP [cytosol] + H2O [cytosol] + Phosphatidylethanolamine (dihexadecanoyl, n-C16:0) [cytosol] → ADP [cytosol] + H+ [cytosol] + Phosphate [cytosol] + Phosphatidylethanolamine (dihexadecanoyl, n-C16:0) [periplasm]. Phosphatidylethanolamine transport via ABC system (n-C16:0, periplasm), encoded by WP_014659112.1 or WP_014659770.1.
- ATP [cytosol] + H2O [cytosol] + Phosphatidylethanolamine (dihexadec-9enoyl, n-C16:1) [cytosol] → ADP [cytosol] + H+ [cytosol] + Phosphate [cytosol] + Phosphatidylethanolamine (dihexadec-9enoyl, n-C16:1) [periplasm]. Phosphatidylethanolamine transport via ABC system (n-C16:1, periplasm), encoded by WP_014659112.1 or WP_014659770.1.
- ATP [cytosol] + H2O [cytosol] + Phosphatidylethanolamine (dioctadecanoyl, n-C18:0) [cytosol] → ADP [cytosol] + H+ [cytosol] + Phosphate [cytosol] + Phosphatidylethanolamine (dioctadecanoyl, n-C18:0) [periplasm]. Phosphatidylethanolamine transport via ABC system (n-C18:0, periplasm), encoded by WP_014659112.1 or WP_014659770.1.
- ATP [cytosol] + H2O [cytosol] + Phosphatidylethanolamine (dioctadec-11-enoyl, n-C18:1) [cytosol] → ADP [cytosol] + H+ [cytosol] + Phosphate [cytosol] + Phosphatidylethanolamine (dioctadec-11-enoyl, n-C18:1) [periplasm]. Phosphatidylethanolamine transport via ABC system (n-C18:1, periplasm), encoded by WP_014659112.1 or WP_014659770.1.
- ATP [cytosol] + H2O [cytosol] + Phosphatidylglycerol (didodecanoyl, n-C12:0) [cytosol] → ADP [cytosol] + H+ [cytosol] + Phosphate [cytosol] + Phosphatidylglycerol (didodecanoyl, n-C12:0) [periplasm]. Phosphatidylglycerol transport via ABC system (n-C12:0, periplasm), encoded by WP_014659770.1.
- ATP [cytosol] + H2O [cytosol] + Phosphatidylglycerol (ditetradecanoyl, n-C14:0) [cytosol] → ADP [cytosol] + H+ [cytosol] + Phosphate [cytosol] + Phosphatidylglycerol (ditetradecanoyl, n-C14:0) [periplasm]. Phosphatidylglycerol transport via ABC system (n-C14:0, periplasm), encoded by WP_014659770.1.
- ATP [cytosol] + H2O [cytosol] + Phosphatidylglycerol (ditetradec-7-enoyl, n-C14:1) [cytosol] → ADP [cytosol] + H+ [cytosol] + Phosphate [cytosol] + Phosphatidylglycerol (ditetradec-7-enoyl, n-C14:1) [periplasm]. Phosphatidylglycerol transport via ABC system (n-C14:1, periplasm), encoded by WP_014659770.1.
- ATP [cytosol] + H2O [cytosol] + Phosphatidylglycerol (dihexadecanoyl, n-C16:0) [cytosol] → ADP [cytosol] + H+ [cytosol] + Phosphate [cytosol] + Phosphatidylglycerol (dihexadecanoyl, n-C16:0) [periplasm]. Phosphatidylglycerol transport via ABC system (n-C16:0, periplasm), encoded by WP_014659770.1.
- ATP [cytosol] + H2O [cytosol] + Phosphatidylglycerol (dihexadec-9-enoyl, n-C16:1) [cytosol] → ADP [cytosol] + H+ [cytosol] + Phosphate [cytosol] + Phosphatidylglycerol (dihexadec-9-enoyl, n-C16:1) [periplasm]. Phosphatidylglycerol transport via ABC system (n-C16:1, periplasm), encoded by WP_014659770.1.
- ATP [cytosol] + H2O [cytosol] + Phosphatidylglycerol (dioctadecanoyl, n-C18:0) [cytosol] → ADP [cytosol] + H+ [cytosol] + Phosphate [cytosol] + Phosphatidylglycerol (dioctadecanoyl, n-C18:0) [periplasm]. Phosphatidylglycerol transport via ABC system (n-C18:0, periplasm), encoded by WP_014659770.1.
- ATP [cytosol] + H2O [cytosol] + Phosphatidylglycerol (dioctadec-11-enoyl, n-C18:1) [cytosol] → ADP [cytosol] + H+ [cytosol] + Phosphate [cytosol] + Phosphatidylglycerol (dioctadec-11-enoyl, n-C18:1) [periplasm]. Phosphatidylglycerol transport via ABC system (n-C18:1, periplasm), encoded by WP_014659770.1.
- ATP [cytosol] + H2O [cytosol] + Protoheme [cytosol] → ADP [cytosol] + H+ [cytosol] + Phosphate [cytosol] + Protoheme [periplasm]. Protoheme transport via ABC system (periplasm) (EC 3.6.3.41), encoded by WP_014659003.1 and WP_014659300.1 and WP_014659301.1.
- ATP [cytosol] + H2O [cytosol] + L-Prolinylglycine [periplasm] → ADP [cytosol] + H+ [cytosol] + Phosphate [cytosol] + L-Prolinylglycine [cytosol]. L-Prolinylglycine (Pro-Gly) transport via ABC system (periplasm), encoded by WP_014659907.1 and WP_014659908.1 and WP_014659909.1 and WP_014659910.1 and WP_014659911.1.
- ATP [cytosol] + H2O [cytosol] + Putrescine [periplasm] → ADP [cytosol] + H+ [cytosol] + Phosphate [cytosol] + Putrescine [cytosol]. Putrescine transport via ABC system (periplasm) (EC 3.6.3.31), encoded by WP_014659851.1.
- ATP [cytosol] + H2O [cytosol] + Salmochelin-S4 [cytosol] → ADP [cytosol] + H+ [cytosol] + Phosphate [cytosol] + Salmochelin-S4 [periplasm]. Salmochelin S4 transport via ABC system periplasm, encoded by WP_014659112.1.
- H+ [periplasm] + 4-Hydroxybenzoate [periplasm] ⇌ 4-Hydroxybenzoate [cytosol] + H+ [cytosol]. UHBZ1t LPAREN pp RPAREN, no gene assigned.
- Acetate [cytosol] + H+ [cytosol] → Acetate [periplasm] + H+ [periplasm]. Acetate transport out via proton symport (periplasm), no gene assigned.
- Acetate [periplasm] + Sodium [periplasm] ⇌ Acetate [cytosol] + Sodium [cytosol]. Na+/Acetate symport (periplasm), no gene assigned.